A KEGG organism pathway
Organism: Streptomyces rectiverticillatus (Prokaryotes > Bacteria > Actinomycetota > Streptomyces)
Derived from the reference map by orthology, which does not show that the pathway is active here.

Genes:
  FGW37_30290: aminotransferase class I/II-fold pyridoxal phosphate-dependent enzyme [K07806; EC 2.6.1.87]
  FGW37_09810: N-acetylmuramoyl-L-alanine amidase [K01448; EC 3.5.1.28]
  FGW37_16450: peptidylprolyl isomerase [K03767; EC 5.2.1.8]
  FGW37_31500: DUF2156 domain-containing protein [K14205; EC 2.3.2.3]

This pathway is Cationic antimicrobial peptide (CAMP) resistance - Streptomyces rectiverticillatus.
KEGG pathway srk01503
Class: Human Diseases > Drug resistance: antimicrobial
